fatty acid β-oxidation IV (unsaturated, even number)

Organism: Oryza sativa japonica
Source: OryzaCyc PMN 17 (computationally predicted pathway/genome database)

Reaction steps:
1. a 2,3,4-saturated (3R)-3-hydroxyacyl-CoA <=> a 2,3,4-saturated (3S)-3-hydroxyacyl-CoA (EC 5.1.2.3; OHBUTYRYL-COA-EPIM-RXN)
   no enzyme is linked to this step in the database
2. a 2,3,4-saturated (3R)-3-hydroxyacyl-CoA <=> a (2E)-2-enoyl-CoA + H2O (EC 4.2.1.119; RXN-7699)
   enzyme: enoyl-CoA hydratase 2, encoded by Os09g0544900
3. a (2E,4Z)-2,4-dienoyl-CoA + NADPH + H+ => a (3E)-3-enoyl-CoA + NADP+ (EC 1.3.1.124; RXN-7835)
   enzyme: 2,4-dienoyl-CoA reductase [(3E)-enoyl-CoA-producing], encoded by Os04g0614000
4. a (3E)-3-enoyl-CoA <=> a (2E)-2-enoyl-CoA (EC 5.3.3.8; RXN-7836)
   enzyme: Delta(3)-Delta(2)-enoyl-CoA isomerase, encoded by Os05g0155000, Os01g0205600, Os05g0529200, Os11g0270000, Os05g0362100, Os02g0274100, Os11g0275800, Os01g0348600, Os11g0269900
5. a (2E)-2-enoyl-CoA + H2O <=> a 2,3,4-saturated (3S)-3-hydroxyacyl-CoA (EC 4.2.1.17; ENOYL-COA-HYDRAT-RXN)
   enzyme: enoyl-CoA hydratase, encoded by Os05g0155000, Os05g0362100, Os02g0274100, Os01g0348600
   follows step 2

Genes (11): Os09g0544900, Os04g0614000, Os05g0155000, Os01g0205600, Os05g0529200, Os11g0270000, Os05g0362100, Os02g0274100, Os11g0275800, Os01g0348600, Os11g0269900

Identifier: PWY-5138
Pathway class: Fatty Acid Degradation
References: PMID 1879422, 11080293

Summary:
Supporting evidence for this pathway in Oryza sativa Japonica Group: This pathway is on the list of Common Viridiplantae Pathways (CVP) generated for the COMET project, which includes pathways that are thought to be present in all or most Viridiplantae species including algae. All UPP pathways are automatically imported into databases regardless of Pathologic predictions. Summary from MetaCyc: Some of the most prevalent fatty acids in lipid storage tissues, such as linoleate and α-linolenate, contain cis-double bonds on even-numbered carbons. When such fatty acids are processed by the first enzyme of the core β-oxidation pathway, short-chain acyl-CoA oxidase (see fatty acid β-oxidation II (plant peroxisome)), they are converted into a (2E,4Z)-2,4-dienoyl-CoA. This intermediate cannot proceed directly through the core β-oxidation pathway, and must be processed via either of two alternative routes. In the first route a (2E,4Z)-2,4-dienoyl-CoA enters the so called reductase/isomerase pathway, which involves the enzymes 2,4-dienoyl-CoA reductase and delta-3, delta2-enoyl-CoA isomerase. In this route the dienoyl-CoA is converted to a (2E)-2-enoyl-CoA, which can be processed further by the core β-oxidation pathway. Alternatively, a (2E,4Z)-2,4-dienoyl-CoA can be converted to a (2Z)-2-enoyl-CoA through one more cycle of core beta-oxidation pathway. A cis-2-enoyl-CoA cannot be completely degraded via the core β-oxidation pathway since its hydratation yields a 2,3,4-saturated (3R)-3-hydroxyacyl-CoA which is not a substrate for ENZRXN-12592. Thus, the D-3-hydroxyacyl-CoA enters the so called epimerase pathway that involves converting a 2,3,4-saturated (3R)-3-hydroxyacyl-CoA to a 2,3,4-saturated (3S)-3-hydroxyacyl-CoA by ENZRXN-12606. Alternatively, this conversion can be performed by two stereo-specific enoyl-CoA hydratases. The L-3-hydroxyacyl-CoA then returns to the core β-oxidation pathway for complete degradation. The enoyl-CoA isomerase and 3-hydroxyacyl-CoA epimerase activities, together with two enzyme activities also found in the core β-oxidation pathway, namely 2-enoyl-CoA hydratase and 3-hydroxyacyl-CoA dehydrogenase, are attributed to a single multifunctional protein (MFP). Studies in Cucumis sativus cotyledon suggested the epimerase pathway is much more effective than the reductase/isomerase pathway [PMID 1879422], whereas studies in Arabidopsis thaliana indicated that both pathways have a similar contribution [PMID 11080293].
